# Protein biosynthesis > translation initiation > Pre-Initiation Complex (PIC) module > eIF3 mRNA-to-PIC binding complex > component eIF3d

Organism: Carpinus fangiana
Source: MapMan bin assignment (PLAZA 5.0)

Genes assigned to this bin (2):
- Cfa014799
- Cfa024070

Identifier: 17.4.1.3.4
Parent bin: Protein biosynthesis > translation initiation > Pre-Initiation Complex (PIC) module > eIF3 mRNA-to-PIC binding complex
